Coenzyme metabolism > pyridoxalphosphate biosynthesis > pyridoxal 5'-phosphate synthase complex > synthase component
Zostera marina, MapMan bin assignment (PLAZA 5.0)

Identifier: 7.7.1.1
Parent bin: Coenzyme metabolism > pyridoxalphosphate biosynthesis > pyridoxal 5'-phosphate synthase complex

Genes assigned to this bin (2):
- Zosma02g03310
- Zosma06g27630
